A KEGG organism pathway
Organism: Mycobacterium senriense (Prokaryotes > Bacteria > Actinomycetota > Mycobacterium)
Derived from the reference map by orthology, which does not show that the pathway is active here.
Only part of this genome's gene assignments is listed here.

Reaction sequence 1 (genes listed for only part of it):
1) Decaprenol phosphate + UDP-N-acetyl-D-glucosamine => GlcNAc-pyrophosphoryldecaprenol. UDP-N-acetyl-D-glucosamine + Decaprenol phosphate <=> UMP + GlcNAc-pyrophosphoryldecaprenol (R12075, EC 2.7.8.35). Catalysed by UDP-GlcNAc:undecaprenyl-phosphate/decaprenyl-phosphate GlcNAc-1-phosphate transferase: wecA (MTY59_32750).
2) GlcNAc-pyrophosphoryldecaprenol + dTDP-L-rhamnose => Rhamnosyl-N-acetyl-glucosaminyl-decaprenyl diphosphate. dTDP-L-rhamnose + GlcNAc-pyrophosphoryldecaprenol <=> dTDP + Rhamnosyl-N-acetyl-glucosaminyl-decaprenyl diphosphate (R12077, EC 2.4.1.289). Catalysed by N-acetylglucosaminyl-diphospho-decaprenol L-rhamnosyltransferase: wbbL (MTY59_04290).
3) Rhamnosyl-N-acetyl-glucosaminyl-decaprenyl diphosphate + UDP-alpha-D-galactofuranose => Glycolipid 3. UDP-alpha-D-galactofuranose + Rhamnosyl-N-acetyl-glucosaminyl-decaprenyl diphosphate <=> UDP + Glycolipid 3 (R12078, EC 2.4.1.287). Catalysed by rhamnopyranosyl-N-acetylglucosaminyl-diphospho-decaprenol beta-1,3/1,4-galactofuranosyltransferase: glfT1 (MTY59_21210).
4) Glycolipid 3 => Glycolipid 4. UDP-alpha-D-galactofuranose + Glycolipid 3 <=> UDP + Glycolipid 4 (R12079, EC 2.4.1.287). Catalysed by rhamnopyranosyl-N-acetylglucosaminyl-diphospho-decaprenol beta-1,3/1,4-galactofuranosyltransferase: glfT1.
5) Glycolipid 4 => Glycolipid 5. Reaction R12080.

Further reactions:
- AGP + Trehalose monomycolate => mAGP. Trehalose monomycolate + AGP <=> alpha,alpha-Trehalose + mAGP (R13278, EC 2.3.1.-). Catalysed by diacylglycerol O-acyltransferase / trehalose O-mycolyltransferase / mycolyltransferase Ag85: fbpC (MTY59_13610), fbpA (MTY59_20980), fbpB (MTY59_42370).

Other genes on the map:
- embA (MTY59_21090): arabinosyltransferase A [K11385; EC 2.4.2.-]
- embB (MTY59_21080): arabinosyltransferase B [K11386; EC 2.4.2.-]
- aftA (MTY59_21140): galactan 5-O-arabinofuranosyltransferase [K13686; EC 2.4.2.46]
- MTY59_20970: membrane protein [K13687; EC 2.4.2.-]

The pathway described above: Arabinogalactan biosynthesis - Mycobacterium - Mycobacterium senriense
KEGG pathway mser00572
Class: Metabolism > Glycan biosynthesis and metabolism

Just like lipoarabinomannan (map00571), arabinogalactan (AG) is a major heteropolysaccharide found on the mycobacterium cell wall. AG consists of a linear galactan chain of galactofuranosyl (Galf) residues covalently connected to peptidoglycan (PG), with branches of three similar arabinan chains comprising arabinofuranosyl (Araf) residues. The non-reducing ends of arabinans are often covalently attached to the long fatty acids of mycolic acids. Thus, the covalently linked network of PG and mycolylated AG, termed the mycolyl-arabinogalactan-peptidoglycan (mAGP) complex, forms an exceptionally robust cell wall and provides a permeability barrier to antibiotics.
